# Carotenoid biosynthesis - Sinorhizobium kummerowiae
KEGG pathway skm00906
Organism: Sinorhizobium kummerowiae (Prokaryotes > Bacteria > Alphaproteobacteria > Sinorhizobium)
Projected from a reference pathway through KEGG orthologs, so not all of it need apply to this organism.
Class: Metabolism > Metabolism of terpenoids and polyketides

Reactions
- Geranylgeranyl diphosphate => Prephytoene diphosphate. 2 Geranylgeranyl diphosphate <=> Diphosphate + Prephytoene diphosphate (R02065, EC 2.5.1.32). Catalysed by 15-cis-phytoene synthase: PZL22_001702.
- Prephytoene diphosphate => 15-cis-Phytoene. Prephytoene diphosphate <=> Diphosphate + 15-cis-Phytoene (R04218, EC 2.5.1.32). Catalysed by 15-cis-phytoene synthase: PZL22_001702.
- Prephytoene diphosphate => 15-cis-Phytoene. Prephytoene diphosphate <=> all-trans-Phytoene + Diphosphate (R07270, EC 2.5.1.32). Catalysed by 15-cis-phytoene synthase: PZL22_001702.
